Dimethylallyl diphosphate biosynthesis in Caenimonas sedimenti

Class: Isoprenoid biosynthesis. Proteins placed by automatic annotation (unreviewed entries).

Sub-pathway: dimethylallyl diphosphate from (2E)-4-hydroxy-3-methylbutenyl diphosphate
Step 1 of 1: 4-hydroxy-3-methylbut-2-enyl diphosphate reductase (EC 1.17.7.4). Genes: ispH (FN976_00115, A0A562ZYK3)
  dimethylallyl diphosphate + 2 oxidized [2Fe-2S]-[ferredoxin] + H2O = (2E)-4-hydroxy-3-methylbut-2-enyl diphosphate + 2 reduced [2Fe-2S]-[ferredoxin] + 2 H(+) [RHEA:24825]
  isopentenyl diphosphate + 2 oxidized [2Fe-2S]-[ferredoxin] + H2O = (2E)-4-hydroxy-3-methylbut-2-enyl diphosphate + 2 reduced [2Fe-2S]-[ferredoxin] + 2 H(+) [RHEA:24488]
